IMP biosynthesis via salvage pathway in Mycetocola zhadangensis

Class: Purine metabolism. Proteins placed by automatic annotation (unreviewed entries).

Sub-pathway: IMP from hypoxanthine
Step 1 of 1: hypoxanthine phosphoribosyltransferase (EC 2.4.2.8). Genes: hpt (D9V28_10545, A0A3L7J287)
  GMP + diphosphate = guanine + 5-phospho-alpha-D-ribose 1-diphosphate [RHEA:25424]
  IMP + diphosphate = hypoxanthine + 5-phospho-alpha-D-ribose 1-diphosphate [RHEA:17973]
